A KEGG organism pathway
Organism: Prevotella communis (Prokaryotes > Bacteria > Bacteroidota > Prevotella)
The steps and any description are KEGG's general ones. This genome's genes are matched to them by orthology.

## Reaction sequence 1 (genes listed for only part of it)
1. Cob(II)yrinate a,c diamide => Adenosyl cobyrinate a,c diamide. 2 ATP + 2 Cob(II)yrinate a,c diamide + [Reduced NADPH---hemoprotein reductase] <=> 2 Triphosphate + 2 Adenosyl cobyrinate a,c diamide + [Oxidized NADPH---hemoprotein reductase] (R12184, EC 2.5.1.17). Catalysed by cob(I)alamin adenosyltransferase: L6468_13040.
2. Adenosyl cobyrinate a,c diamide => Adenosyl cobyrinate hexaamide. Adenosyl cobyrinate a,c diamide + 4 L-Glutamine + 4 ATP + 4 H2O <=> Adenosyl cobyrinate hexaamide + 4 L-Glutamate + 4 Orthophosphate + 4 ADP (R05225, EC 6.3.5.10). Catalysed by adenosylcobyric acid synthase: L6468_02910.
3. Adenosyl cobyrinate hexaamide => Adenosyl cobinamide. ATP + Adenosyl cobyrinate hexaamide + (R)-1-Aminopropan-2-ol <=> ADP + Orthophosphate + Adenosyl cobinamide (R07302, EC 6.3.1.10). Catalysed by adenosylcobinamide-phosphate synthase: cbiB (L6468_02900).
4. Adenosyl cobinamide => Adenosyl cobinamide phosphate. Adenosyl cobinamide + ATP <=> Adenosyl cobinamide phosphate + ADP (R05221, EC 2.7.1.156). Catalysed by adenosylcobinamide kinase / adenosylcobinamide-phosphate guanylyltransferase: cobU (L6468_10270). Alternatively: Adenosyl cobinamide + GTP <=> Adenosyl cobinamide phosphate + GDP (R06558, EC 2.7.1.156). Catalysed by adenosylcobinamide kinase / adenosylcobinamide-phosphate guanylyltransferase: cobU.
- Alternative to steps 3-4: Adenosyl cobyrinate hexaamide => Adenosyl cobinamide phosphate. Adenosyl cobyrinate hexaamide + D-1-Aminopropan-2-ol O-phosphate + ATP <=> Adenosyl cobinamide phosphate + ADP + Orthophosphate (R06529, EC 6.3.1.10). Catalysed by adenosylcobinamide-phosphate synthase: cbiB.
5. Adenosyl cobinamide phosphate => Adenosine-GDP-cobinamide. Adenosyl cobinamide phosphate + GTP <=> Adenosine-GDP-cobinamide + Diphosphate (R05222, EC 2.7.7.62). Catalysed by adenosylcobinamide kinase / adenosylcobinamide-phosphate guanylyltransferase: cobU.
6. New starting compound: Dimethylbenzimidazole => N1-(5-Phospho-alpha-D-ribosyl)-5,6-dimethylbenzimidazole. Nicotinate D-ribonucleotide + Dimethylbenzimidazole <=> Nicotinate + N1-(5-Phospho-alpha-D-ribosyl)-5,6-dimethylbenzimidazole + H+ (R04148, EC 2.4.2.21). Catalysed by nicotinate-nucleotide--dimethylbenzimidazole phosphoribosyltransferase: cobT (L6468_10275).
7. N1-(5-Phospho-alpha-D-ribosyl)-5,6-dimethylbenzimidazole => alpha-Ribazole. Reaction R04594. No gene is listed for this step.
8. Adenosine-GDP-cobinamide + alpha-Ribazole => Cobamide coenzyme. Cobamide coenzyme + GMP <=> Adenosine-GDP-cobinamide + alpha-Ribazole (R05223, EC 2.7.8.26). Catalysed by adenosylcobinamide-GDP ribazoletransferase: L6468_10280.

## Further reactions
- Sirohydrochlorin => Cobalt-sirohydrochlorin. Sirohydrochlorin + Cobalt ion <=> Cobalt-sirohydrochlorin + 2 H+ (R05807, EC 4.99.1.3). Catalysed by sirohydrochlorin cobaltochelatase: L6468_02940.
- Cobalt-sirohydrochlorin => Cobalt-factor III. Cobalt-sirohydrochlorin + S-Adenosyl-L-methionine <=> Cobalt-factor III + S-Adenosyl-L-homocysteine (R05808, EC 2.1.1.151). Catalysed by precorrin-2/cobalt-factor-2 C20-methyltransferase: L6468_02920.
- Cobalt-precorrin 5B => Cobalt-precorrin 6. Cobalt-precorrin 5B + S-Adenosyl-L-methionine <=> Cobalt-precorrin 6 + S-Adenosyl-L-homocysteine (R07773, EC 2.1.1.195). Catalysed by cobalt-precorrin-5B (C1)-methyltransferase: cbiD (L6468_02850).
- Cobalt-dihydro-precorrin 6 => Cobalt-precorrin 7. Cobalt-dihydro-precorrin 6 + S-Adenosyl-L-methionine <=> Cobalt-precorrin 7 + S-Adenosyl-L-homocysteine + CO2 (R07774, EC 2.1.1.196). Catalysed by precorrin-6B C5,15-methyltransferase / cobalt-precorrin-6B C5,C15-methyltransferase: cbiE (L6468_02865).
- Cobalt-precorrin 7 => Cobalt-precorrin 8. Cobalt-precorrin 7 + S-Adenosyl-L-methionine <=> Cobalt-precorrin 8 + S-Adenosyl-L-homocysteine (R07775, EC 2.1.1.289). Catalysed by precorrin-6B C5,15-methyltransferase / cobalt-precorrin-6B C5,C15-methyltransferase: cbiE.
- Cobyrinate => Cob(II)yrinate a,c diamide. Cobyrinate + 2 L-Glutamine + 2 ATP + 2 H2O <=> Cob(II)yrinate a,c diamide + 2 L-Glutamate + 2 ADP + 2 Orthophosphate (R05815, EC 6.3.5.11). Catalysed by cobyrinic acid a,c-diamide synthase: L6468_02915.
- Precorrin 2 => Precorrin 3A. S-Adenosyl-L-methionine + Precorrin 2 <=> S-Adenosyl-L-homocysteine + Precorrin 3A + H+ (R03948, EC 2.1.1.130). Catalysed by precorrin-2/cobalt-factor-2 C20-methyltransferase: L6468_02920.
- Precorrin 6Y => Precorrin 8X. 2 S-Adenosyl-L-methionine + Precorrin 6Y <=> 2 S-Adenosyl-L-homocysteine + Precorrin 8X + CO2 (R05149, EC 2.1.1.132). Catalysed by precorrin-6B C5,15-methyltransferase / cobalt-precorrin-6B C5,C15-methyltransferase: cbiE.
- Hydrogenobyrinate => Hydrogenobyrinate a,c diamide. Hydrogenobyrinate + 2 L-Glutamine + 2 ATP + 2 H2O <=> Hydrogenobyrinate a,c diamide + 2 Orthophosphate + 2 L-Glutamate + 2 ADP (R05224, EC 6.3.5.9). Catalysed by cobyrinic acid a,c-diamide synthase: L6468_02915.
- Hydrogenobyrinate a,c diamide => Cob(II)yrinate a,c diamide. Hydrogenobyrinate a,c diamide + Cobalt ion + ATP + H2O <=> Cob(II)yrinate a,c diamide + Orthophosphate + ADP + H+ (R05227, EC 6.6.1.2). Catalysed by cobaltochelatase CobN: L6468_11460.
- L-Glutamate => L-Glutamyl-tRNA(Glu). tRNA(Glu) + L-Glutamate + ATP <=> L-Glutamyl-tRNA(Glu) + Diphosphate + AMP (R05578, EC 6.1.1.17). Catalysed by glutamyl-tRNA synthetase: gltX (L6468_12725).
- Hydroxymethylbilane => Uroporphyrinogen III. Hydroxymethylbilane <=> Uroporphyrinogen III + H2O (R03165, EC 4.2.1.75). Catalysed by uroporphyrinogen-III synthase: L6468_13880.
- Coproporphyrinogen III => Protoporphyrinogen IX. Coproporphyrinogen III + 2 S-Adenosyl-L-methionine <=> Protoporphyrinogen IX + 2 CO2 + 2 L-Methionine + 2 5'-Deoxyadenosine (R06895, EC 1.3.98.3). Catalysed by oxygen-independent coproporphyrinogen III oxidase: hemN (L6468_09365).
- Protoporphyrinogen IX => Protoporphyrin. Protoporphyrinogen IX + 3 Oxygen <=> Protoporphyrin + 3 Hydrogen peroxide (R03222, EC 1.3.3.4). Catalysed by protoporphyrinogen/coproporphyrinogen III oxidase: hemG (L6468_09360).
- Coproporphyrinogen III => Coproporphyrin III. Coproporphyrinogen III + 3 Oxygen <=> Coproporphyrin III + 3 Hydrogen peroxide (R04178, EC 1.3.3.15). Catalysed by protoporphyrinogen/coproporphyrinogen III oxidase: hemG.
- Cob(I)yrinate a,c diamide => Adenosyl cobyrinate a,c diamide. Cob(I)yrinate a,c diamide + ATP <=> Adenosyl cobyrinate a,c diamide + Triphosphate (R05220, EC 2.5.1.17). Catalysed by cob(I)alamin adenosyltransferase: L6468_13040.
- Cob(I)alamin => Cobamide coenzyme. ATP + Cob(I)alamin <=> Triphosphate + Cobamide coenzyme (R01492, EC 2.5.1.17). Catalysed by cob(I)alamin adenosyltransferase: L6468_13040.
- L-Threonine O-3-phosphate => D-1-Aminopropan-2-ol O-phosphate. L-Threonine O-3-phosphate <=> D-1-Aminopropan-2-ol O-phosphate + CO2 (R06530, EC 4.1.1.81). Catalysed by threonine-phosphate decarboxylase: L6468_02905.
- Cobinamide => Adenosyl cobinamide. ATP + Cobinamide <=> Triphosphate + Adenosyl cobinamide (R07268, EC 2.5.1.17). Catalysed by cob(I)alamin adenosyltransferase: L6468_13040.

Name of this pathway: Porphyrin metabolism - Prevotella communis
KEGG pathway pcou00860
Class: Metabolism > Metabolism of cofactors and vitamins
